MapMan bin: Protein modification > phosphorylation > TKL protein kinase superfamily > LRR-X protein kinase families > protein kinase (LRR-Xc)
Species: Amborella trichopoda
Database: MapMan bin assignment (PLAZA 5.0)
Identifier: 18.4.1.10.3
Parent bin: Protein modification > phosphorylation > TKL protein kinase superfamily > LRR-X protein kinase families

Genes assigned to this bin (2):
- ATR0152G022
- ATR0332G030
